Galactose metabolism in Fusarium gaditjirri

Class: Carbohydrate metabolism. Proteins placed by automatic annotation (unreviewed entries).

Member: galactokinase (EC 2.7.1.6). Genes: FGADI_9582 (A0A8H4SZM4)
  alpha-D-galactose + ATP = alpha-D-galactose 1-phosphate + ADP + H(+) [RHEA:13553]
Member: UDP-glucose--hexose-1-phosphate uridylyltransferase (EC 2.7.7.12). Genes: FGADI_11228 (A0A8H4SVI6)
  alpha-D-galactose 1-phosphate + UDP-alpha-D-glucose = alpha-D-glucose 1-phosphate + UDP-alpha-D-galactose [RHEA:13989]
Member: UDP-glucose 4-epimerase (EC 5.1.3.2). Genes: FGADI_11203 (A0A8H4SV94)
  UDP-alpha-D-glucose = UDP-alpha-D-galactose [RHEA:22168]
